Drought escape (DE) via ABA-dependent pathway

Organism: Triticum urartu
Source: Plant Reactome R-TUR-9928995

Inferred computationally, by protein orthology, from the curated rice pathway; names of forms and residue numbers follow that pathway's proteins.

Part of: Mild drought

Steps (the source gives no order; links and order are inferred where one step's product is used by another):

Step 1. Expression of bZIP23 (ABA-dependent)
Outputs: ABF2
Takes place in: nucleoplasm
Leads to: step 2

Step 2. Expression of TOC1 (ABA-dependent)
Outputs: LOC125513584
Takes place in: nucleoplasm
Activators (+): ABF2
Leads to: step 4

Step 3. Expression of Ehd2 (ABA-dependent)
Outputs: LOC125516201
Takes place in: nucleoplasm
Leads to: step 4

Step 4. Expression of florigens (ABA-dependent)
Outputs: TuG1812S0002145600.01
Takes place in: nucleoplasm
Activators (+): LOC125516201 | LOC125513584

Step 5. Expression of PhyB (ABA-dependent)
Outputs: LOC125551888
Takes place in: nucleoplasm
Inhibited by: ABA
Where:
  ABA = (+)-abscisate

Members (5): ABF2, LOC125513584, LOC125516201, LOC125551888, TuG1812S0002145600.01